Organism: Olea europaea var. sylvestris

Inferred computationally, by protein orthology, from the curated rice pathway; names of forms and residue numbers follow that pathway's proteins.

Steps (the source gives no order):

(1) Phosphorylation of FD1
Inputs: FD1:CIPK3
Outputs: Phosphorylated FD1:CIPK3
Takes place in: nucleoplasm
Enzyme or catalyst: Homologues of CIPK3, protein serine/threonine kinase activity (EC 2.7.11.-)
Where:
  FD1:CIPK3 = complex of Homologues of CIPK3, Ghost homologue of FD1
  Homologues of CIPK3 = any of OE9A004109, OE9A050782, OE9A008040, OE9A017622
  Phosphorylated FD1:CIPK3 = complex of Homologues of CIPK3, Ghost homologue of Phosphorylated FD1 at S192

(2) Translocation of Hd3a:14-3-3 tetramer
Inputs: Hd3a:GF14C heterotetramer [cytosol]
Outputs: Hd3a:14-3-3 tetramer [nucleoplasm]
Where:
  Hd3a:GF14C heterotetramer = complex of 2 Homologues of 14-3-3 (LOC_Os02g36974), 2 Ghost homologue of Hd3a
  Homologues of 14-3-3 (LOC_Os02g36974) = any of OE9A016584, OE9A003128, OE9A073591, OE9A040961, OE9A105013, OE9A098528
  Hd3a:14-3-3 tetramer = complex of 2 Ghost homologue of Hd3a, 2 Homologues of GF14C
  Homologues of GF14C = any of OE9A016584, OE9A003128, OE9A073591, OE9A040961, OE9A105013, OE9A098528

(3) Translocation of RFT1:14-3-3 tetramer
Inputs: RFT1:14-3-3 tetramer [cytosol]
Outputs: RFT1:14-3-3 tetramer [nucleoplasm]
Where:
  RFT1:14-3-3 tetramer = complex of 2 Homologues of 14-3-3 (LOC_Os02g36974), 2 Ghost homologue of RFT1

Genes (10): OE9A003128, OE9A004109, OE9A008040, OE9A016584, OE9A017622, OE9A040961, OE9A050782, OE9A073591, OE9A098528, OE9A105013

Name of the pathway: Transition from vegetative to reproductive shoot apical meristem
Plant Reactome R-OES-8934257; GO: inflorescence development (GO:0010229)

Part of: Inflorescence development